Organism: Nocardioides ganghwensis. Proteins placed by automatic annotation (unreviewed entries).

Sub-pathway: S-adenosyl-L-methionine from L-methionine
Step 1 of 1: methionine adenosyltransferase (EC 2.5.1.6). Genes: metK (EUA07_05195, A0A4Q2SEF3)
  L-methionine + ATP + H2O = S-adenosyl-L-methionine + phosphate + diphosphate [RHEA:21080]

Pathway: S-adenosyl-L-methionine biosynthesis (amino-acid biosynthesis) in Nocardioides ganghwensis.
